EMBL GEMs Desulfurella amilsii TR1: Lipopolysaccharide Biosynthesis / Recycling
Organism: Desulfurella amilsii TR1
60 reactions and 22 genes.
The model file names no subsystems; reactions are grouped by the subsystem or pathway that their identifiers have in BiGG, VMH, KEGG or MetaCyc, so a group may be only a fragment of its pathway.

1. 3-deoxy -D-manno-octulosonic -acid 8-phosphate synthase, EC 2.5.1.55
   D-Arabinose 5-phosphate + H2O + Phosphoenolpyruvate => 3-Deoxy-D-manno-octulosonate 8-phosphate + Phosphate  (cytosol)
   Genes: WP_086034741.1

2. 3-deoxy-manno-octulosonate-8-phosphatase, EC 3.1.3.45
   H2O + 3-Deoxy-D-manno-octulosonate 8-phosphate => 3-Deoxy-D-manno-2-octulosonate + Phosphate  (cytosol)
   Genes: WP_086034311.1

3. 3-deoxy-manno-octulosonate cytidylyltransferase, EC 2.7.7.38
   CTP + 3-Deoxy-D-manno-2-octulosonate => CMP-3-deoxy-D-manno-octulosonate + Diphosphate  (cytosol)
   Genes: WP_086032851.1

4. 3-deoxy-D-manno-octulosonic acid transferase, EC 2.4.99.12
   CMP-3-deoxy-D-manno-octulosonate + 2,3,2'3'-Tetrakis(beta-hydroxymyristoyl)-D-glucosaminyl-1,6-beta-D-glucosamine 1,4'-bisphosphate => CMP + H+ + KDO-lipid IV(A)  (cytosol)
   Genes: WP_086033834.1

5. 3-deoxy-D-manno-octulosonic acid transferase, EC 2.4.99.13
   CMP-3-deoxy-D-manno-octulosonate + KDO-lipid IV(A) => CMP + H+ + KDO(2)-lipid IV(A)  (cytosol)
   Genes: WP_086033834.1

6. Endotoxin Synthesis (lauroyl transferase), EC 2.3.1.241
   Dodecanoyl-ACP (n-C12:0ACP) + KDO(2)-lipid IV(A) => Acyl carrier protein + KDO(2)-lipid IV(A) with laurate  (cytosol)
   Genes: WP_086034436.1

7. UDP-N-acetylglucosamine acyltransferase, EC 2.3.1.129
   (R)-3-Hydroxytetradecanoyl-[acyl-carrier protein] + UDP-N-acetyl-D-glucosamine <=> Acyl carrier protein + UDP-3-O-(3-hydroxytetradecanoyl)-N-acetylglucosamine  (cytosol)
   Genes: WP_086033839.1

8. UDP-2-N-acetylglucose-2,3-diamine acyltransferase
   (R)-3-Hydroxytetradecanoyl-[acyl-carrier protein] + UDP-2-N-acetylglucose-2,3-diamine <=> Acyl carrier protein + H+ + UDP-3-N-(3-hydroxytetradecanoyl)-2-N-acetylglucosediamine  (cytosol)
   Genes: WP_086033839.1

9. UDP-3-N-2-N-acetylglucosediamine deacetylase
   H2O + UDP-3-N-(3-hydroxytetradecanoyl)-2-N-acetylglucosediamine => Acetate + UDP-3-N-(3-hydroxytetradecanoyl)-glucose-2,3-diamine  (cytosol)

10. UDP-3-N-(3-hydroxymyristoyl)glucosediamine 2-N-acyltransferase
   (R)-3-Hydroxytetradecanoyl-[acyl-carrier protein] + UDP-3-N-(3-hydroxytetradecanoyl)-glucose-2,3-diamine => Acyl carrier protein + H+ + UDP-2,3-bis(3-hydroxytetradecanoyl)glucosediamine  (cytosol)
   Genes: WP_086034725.1

11. Lipid A disaccaride synthase (glucosediaminyl)
   2,3-Bis(3-hydroxytetradecanoyl)-beta-D-glucosediamine 1-phosphate + UDP-2,3-bis(3-hydroxytetradecanoyl)glucosediamine => H+ + UDP + Lipid A Disaccharide (glucosediaminyl)  (cytosol)
   Genes: WP_086033838.1

12. Tetraacyldisaccharide 4'kinase (glucosediaminyl)
   ATP + Lipid A Disaccharide (glucosediaminyl) => ADP + H+ + 2,3,2'3'-Tetrakis(beta-hydroxymyristoyl)-D-glucosaminyl-1,6-beta-D-glucosediaminyl 1,4'-bisphosphate  (cytosol)
   Genes: WP_086033836.1

13. 3-deoxy-D-manno-octulosonic acid transferase (glucosediaminyl)
   CMP-3-deoxy-D-manno-octulosonate + 2,3,2'3'-Tetrakis(beta-hydroxymyristoyl)-D-glucosaminyl-1,6-beta-D-glucosediaminyl 1,4'-bisphosphate => CMP + H+ + KDO-lipid IV(A) (glucosediaminyl)  (cytosol)
   Genes: WP_086033834.1

14. 3-deoxy-D-manno-octulosonic acid transferase (glucosediaminyl)
   CMP-3-deoxy-D-manno-octulosonate + KDO-lipid IV(A) (glucosediaminyl) => CMP + H+ + KDO(2)-lipid IV(A) (glucosediaminyl)  (cytosol)
   Genes: WP_086033834.1

15. Endotoxin Synthesis (lauroyl transferase) (glucosediaminyl)
   Dodecanoyl-ACP (n-C12:0ACP) + KDO(2)-lipid IV(A) (glucosediaminyl) => Acyl carrier protein + KDO(2)-lipid IV(A) with laurate (glucosediaminyl)  (cytosol)
   Genes: WP_086034436.1

16. Endotoxin Synthesis (myristoyl transferase) (glucosediaminyl)
   Myristoyl-ACP (n-C14:0ACP) + KDO(2)-lipid IV(A) with laurate (glucosediaminyl) => Acyl carrier protein + KDO(2)-lipid (A) (glucosediaminyl)  (cytosol)

17. Heptosyltransferase I (LPS core synthesis) (glucosediaminyl)
   ADP-L-glycero-D-manno-heptose + KDO(2)-lipid (A) (glucosediaminyl) => ADP + H+ + Heptosyl-kdo2-lipidA (glucosediaminyl)  (cytosol)

18. Heptosyltransferase II (LPS core synthesis) (glucosediaminyl)
   ADP-L-glycero-D-manno-heptose + Heptosyl-kdo2-lipidA (glucosediaminyl) => ADP + H+ + Heptosyl-heptosyl-kdo2-lipidA (glucosediaminyl)  (cytosol)
   Genes: WP_086032949.1

19. Glucosyltransferase (LPS core synthesis) (glucosediamine) (glucosyl-(1->4Hep1)-heptosyl-(1->3)-heptosyl-(1->5)-kdo2-lipidA)
   UDPglucose + Heptosyl-heptosyl-kdo2-lipidA (glucosediaminyl) => H+ + UDP + Glucosyl-heptosyl-heptosyl-kdo2-lipidA (glucosediamine)  (cytosol)
   Genes: WP_086034586.1

20. Heptosyltransferase (LPS core synthesis) (glucosediamine) (heptosyl-(1->3Hep2)-glucosyl-(1->4Hep1)-heptosyl-(1->3)-heptosyl-(1->5)-kdo2-lipidA)
   ADP-L-glycero-D-manno-heptose + Glucosyl-heptosyl-heptosyl-kdo2-lipidA (glucosediamine) => ADP + H+ + Heptosyl-glucosyl-heptosyl-heptosyl-kdo2-lipidA (glucosediamine)  (cytosol)

21. Geobacter metallireucens modelified lipid A transport via ABC system (periplasm)
   ATP [cytosol] + H2O [cytosol] + Heptosyl-glucosyl-heptosyl-heptosyl-kdo2-lipidA (glucosediamine) [cytosol] => ADP [cytosol] + H+ [cytosol] + Phosphate [cytosol] + Heptosyl-glucosyl-heptosyl-heptosyl-kdo2-lipidA (glucosediamine) [periplasm]
   Genes: WP_086033835.1

22. 4-amino-4-deoxy-L-arabinotransferase (LPS lipid A modification, periplasmic face of membrane))
   Undecaprenyl phosphate-4-amino-4-deoxy-L-arabinose + Heptosyl-glucosyl-heptosyl-heptosyl-kdo2-lipidA (glucosediamine) => Undecaprenyl phosphate + 4-Amino-4-deoxy-L-arabinose modified core oligosaccharide lipid A (G. metallireducens, variant 2)  (periplasm)
   Genes: WP_086034079.1

23. G. metallireducens core lipid A transport via ABC system (periplasm to extracellular)
   ATP [cytosol] + H2O [cytosol] + 4-Amino-4-deoxy-L-arabinose modified core oligosaccharide lipid A (G. metallireducens, variant 2) [periplasm] => ADP [cytosol] + H+ [cytosol] + Phosphate [cytosol] + 4-Amino-4-deoxy-L-arabinose modified core oligosaccharide lipid A (G. metallireducens, variant 2) [extracellular space]

24. Undecaprenyl phosphate transport (cytoplasm to periplasm)
   Undecaprenyl phosphate [periplasm] => Undecaprenyl phosphate [cytosol]

25. Galactosyltransferase LPS O antigen biosynthesis
   Undecaprenyl phosphate + UDPgalactose => UMP + Undecaprenyl-diphosphate-galactose  (cytosol)

26. Rhamnosyl transferase LPS O antigen biosynthesis
   DTDP-L-rhamnose + Undecaprenyl-diphosphate-galactose => DTDP + H+ + Undecaprenyl-diphosphate-galactose-rhamnose  (cytosol)

27. Mannosyl transferase LPS O antigen biosynthesis
   GDP-D-mannose + Undecaprenyl-diphosphate-galactose-rhamnose => GDP + H+ + Undecaprenyl-diphosphate-galactose-rhamnose-mannose  (cytosol)

28. Abequosyl transferase LPS O antigen biosynthesis
   Undecaprenyl-diphosphate-galactose-rhamnose-mannose + CDP-abequose => CDP + H+ + Undecaprenyl diphosphate galactose-rhamnose-mannose-abequose  (cytosol)

29. Undecaprenyl phosphate-L-Ara4FN transferase
   Undecaprenyl phosphate + Uridine 5''-diphospho-{beta}-4-deoxy-4-formamido-L-arabinose => Undecaprenyl phosphate-4-amino-4-formyl-L-arabinose + UDP  (cytosol)
   Genes: WP_086034083.1

30. Undecaprenyl phosphate-L-Ara4FN formylase
   H2O + Undecaprenyl phosphate-4-amino-4-formyl-L-arabinose => Formate + Undecaprenyl phosphate-4-amino-4-deoxy-L-arabinose  (cytosol)
   Genes: WP_086034085.1

31. Transport (cytoplasm to periplasm)
   Undecaprenyl phosphate-4-amino-4-deoxy-L-arabinose [cytosol] => Undecaprenyl phosphate-4-amino-4-deoxy-L-arabinose [periplasm]

32. 4-amino-4-deoxy-L-arabinotransferase (LPS lipid A modification, periplasmic face of membrane))
   Undecaprenyl phosphate-4-amino-4-deoxy-L-arabinose + Heptosyl-glucosyl-heptosyl-heptosyl-kdo2-lipidA => Undecaprenyl phosphate + 4-Amino-4-deoxy-L-arabinose modified core oligosaccharide lipid A (G. metallireducens, variant 1)  (periplasm)
   Genes: WP_086034079.1

33. G. metallireducens core lipid A transport via ABC system (periplasm to extracellular)
   ATP [cytosol] + H2O [cytosol] + 4-Amino-4-deoxy-L-arabinose modified core oligosaccharide lipid A (G. metallireducens, variant 1) [periplasm] => ADP [cytosol] + H+ [cytosol] + Phosphate [cytosol] + 4-Amino-4-deoxy-L-arabinose modified core oligosaccharide lipid A (G. metallireducens, variant 1) [extracellular space]

34. UDP-N-2,N-3-di-(3-hydroxyacyl)glucosediamine pyrophosphatase
   H2O + UDP-2,3-bis(3-hydroxytetradecanoyl)glucosediamine => 2 H+ + UMP + 2,3-Bis(3-hydroxytetradecanoyl)-beta-D-glucosediamine 1-phosphate  (cytosol)
   Genes: WP_086033156.1

35. UDP-3-O-acetylglucosamine deacetylase, EC 3.5.1.108
   H2O + UDP-3-O-(3-hydroxytetradecanoyl)-N-acetylglucosamine => Acetate + UDP-3-O-(3-hydroxytetradecanoyl)-D-glucosamine  (cytosol)
   Genes: WP_086033695.1

36. UDP-3-O-(3-hydroxymyristoyl)glucosamine acyltransferase, EC 2.3.1.191
   (R)-3-Hydroxytetradecanoyl-[acyl-carrier protein] + UDP-3-O-(3-hydroxytetradecanoyl)-D-glucosamine => Acyl carrier protein + H+ + UDP-2,3-bis(3-hydroxytetradecanoyl)glucosamine  (cytosol)
   Genes: WP_086034725.1

37. Lipid A disaccaride synthase, EC 2.4.1.182
   2,3-Bis(3-hydroxytetradecanoyl)-beta-D-glucosaminyl 1-phosphate + UDP-2,3-bis(3-hydroxytetradecanoyl)glucosamine => H+ + Lipid A Disaccharide + UDP  (cytosol)
   Genes: WP_086033838.1

38. Tetraacyldisaccharide 4'kinase, EC 2.7.1.130
   ATP + Lipid A Disaccharide => ADP + H+ + 2,3,2'3'-Tetrakis(beta-hydroxymyristoyl)-D-glucosaminyl-1,6-beta-D-glucosamine 1,4'-bisphosphate  (cytosol)
   Genes: WP_086033836.1

39. UDP-sugar hydrolase, EC 3.6.1.54
   H2O + UDP-2,3-bis(3-hydroxytetradecanoyl)glucosamine => 2 H+ + 2,3-Bis(3-hydroxytetradecanoyl)-beta-D-glucosaminyl 1-phosphate + UMP  (cytosol)
   Genes: WP_086033156.1

40. Endotoxin Synthesis (myristoyl transferase), EC 2.3.1.243
   KDO(2)-lipid IV(A) with laurate + Myristoyl-ACP (n-C14:0ACP) => Acyl carrier protein + KDO(2)-lipid (A)  (cytosol)

41. Heptosyltransferase I (LPS core synthesis), EC 2.4
   ADP-L-glycero-D-manno-heptose + KDO(2)-lipid (A) => ADP + H+ + Heptosyl-kdo2-lipidA  (cytosol)

42. Heptosyltransferase II (LPS core synthesis), EC 2
   ADP-L-glycero-D-manno-heptose + Heptosyl-kdo2-lipidA => ADP + H+ + Heptosyl-heptosyl-kdo2-lipidA  (cytosol)
   Genes: WP_086032949.1

43. Glucosyltransferase (LPS core synthesis) (glucosyl-(1->4Hep1)-heptosyl-(1->3)-heptosyl-(1->5)-kdo2-lipidA)
   Heptosyl-heptosyl-kdo2-lipidA + UDPglucose => H+ + UDP + Glucosyl-heptosyl-heptosyl-kdo2-lipidA  (cytosol)
   Genes: WP_086034586.1

44. Heptosyltransferase (LPS core synthesis) (heptosyl-(1->3Hep2)-glucosyl-(1->4Hep1)-heptosyl-(1->3)-heptosyl-(1->5)-kdo2-lipidA)
   ADP-L-glycero-D-manno-heptose + Glucosyl-heptosyl-heptosyl-kdo2-lipidA => ADP + H+ + Heptosyl-glucosyl-heptosyl-heptosyl-kdo2-lipidA  (cytosol)

45. Geobacter metallireucens modelified lipid A transport via ABC system (periplasm)
   ATP [cytosol] + H2O [cytosol] + Heptosyl-glucosyl-heptosyl-heptosyl-kdo2-lipidA [cytosol] => ADP [cytosol] + H+ [cytosol] + Phosphate [cytosol] + Heptosyl-glucosyl-heptosyl-heptosyl-kdo2-lipidA [periplasm]
   Genes: WP_086033835.1

46. Lipid A transport via ABC system (periplasm)
   ATP [cytosol] + H2O [cytosol] + KDO(2)-lipid (A) [cytosol] => ADP [cytosol] + H+ [cytosol] + Phosphate [cytosol] + KDO(2)-lipid (A) [periplasm]
   Genes: WP_086033835.1

47. Lipid A transport via vector (periplasm to extracellular)
   KDO(2)-lipid (A) [periplasm] => KDO(2)-lipid (A) [extracellular space]

48. Phosphoethanolamine transferase (c-C16:1)
   KDO(2)-lipid (A) + Phosphatidylethanolamine (dihexadec-9enoyl, n-C16:1) => 1,2-Diacyl-sn-glycerol (dihexadec-9-enoyl, n-C16:1) + Phosphoethanolamine KDO(2)-lipid (A)  (periplasm)

49. Phosphoethanolamine lipid A transport via vector (periplasm to extracellular)
   Phosphoethanolamine KDO(2)-lipid (A) [periplasm] => Phosphoethanolamine KDO(2)-lipid (A) [extracellular space]

50. Phosphoethanolamine transferase (c-C16:1)
   KDO(2)-lipid (A) + Phosphatidylethanolamine (dioctadec-11-enoyl, n-C18:1) => 1,2-Diacyl-sn-glycerol (dioctadec-11-enoyl, n-C18:1) + Phosphoethanolamine KDO(2)-lipid (A)  (periplasm)

51. Sedoheptulose 7-phosphate isomerase, EC 5.3.1.28
   Sedoheptulose 7-phosphate => D-Glycero-D-manno-heptose 7-phosphate  (cytosol)
   Genes: WP_086032918.1

52. D-glycero-D-manno-heptose 7-phosphate kinase
   ATP + D-Glycero-D-manno-heptose 7-phosphate => ADP + D-Glycero-D-manno-heptose 1,7-bisphosphate + H+  (cytosol)
   Genes: WP_086032852.1

53. D-glycero-D-manno-heptose 1,7-bisphosphate phosphatase
   D-Glycero-D-manno-heptose 1,7-bisphosphate + H2O => D-Glycero-D-manno-heptose 1-phosphate + Phosphate  (cytosol)
   Genes: WP_086034435.1

54. D-glycero-D-manno-hepose 1-phosphate adenyltransferase, EC 2.7.7.70
   ATP + D-Glycero-D-manno-heptose 1-phosphate + H+ => ADP-D-glycero-D-manno-heptose + Diphosphate  (cytosol)
   Genes: WP_086032852.1

55. ADP-D-glycero-D-manno-heptose epimerase, EC 5.1.3.20
   ADP-D-glycero-D-manno-heptose => ADP-L-glycero-D-manno-heptose  (cytosol)
   Genes: WP_086034422.1

56. UDP-N-acetylglucosamine 3-dehydrogenase, NAD-dependent
   NAD+ + UDP-N-acetyl-D-glucosamine <=> H+ + NADH + UDP-2-acetamido-2-deoxy-alpha-D-ribo-hexopyranos-3-ulose  (cytosol)

57. UDP-2-acetamido-2-deoxy-alpha-D-ribo-hexopyranos-3-ulose 3-aminotransferase
   L-Glutamate + UDP-2-acetamido-2-deoxy-alpha-D-ribo-hexopyranos-3-ulose <=> 2-Oxoglutarate + UDP-2-N-acetylglucose-2,3-diamine  (cytosol)

58. UDP-4''-ketopentose:UDP-4-amino-4-deoxy-L-arabinose aminotransferase, EC 2.6.1.87
   L-Glutamate + UDP-4-keto-pyranose <=> 2-Oxoglutarate + Uridine 5''-diphospho-{beta}-4-deoxy-4-amino-L-arabinose  (cytosol)
   Genes: WP_086034557.1

59. UDP-L-Ara4N formyltransferase, EC 2.1.2.13
   10-Formyltetrahydrofolate + Uridine 5''-diphospho-{beta}-4-deoxy-4-amino-L-arabinose => H+ + 5,6,7,8-Tetrahydrofolate + Uridine 5''-diphospho-{beta}-4-deoxy-4-formamido-L-arabinose  (cytosol)

60. UDP-glucuronate C-4'' decarboxylase, EC 1.1.1.305
   NAD+ + UDP-D-glucuronate => CO2 + NADH + UDP-4-keto-pyranose  (cytosol)